Tetrahydrofolate interconversion in Ferrovum myxofaciens

Class: One-carbon metabolism. Proteins placed by automatic annotation (unreviewed entries).

Member: glycine hydroxymethyltransferase (EC 2.1.2.1). Genes: glyA2 (FEMY_10360, A0A8F3E0U4)
  (6R)-5,10-methylene-5,6,7,8-tetrahydrofolate + glycine + H2O = (6S)-5,6,7,8-tetrahydrofolate + L-serine [RHEA:15481]
Member: methylenetetrahydrofolate reductase (NADH) (EC 1.5.1.54); methylenetetrahydrofolate reductase [NAD(P)H] (EC 1.5.1.20). Genes: metF (FEMY_17880, A0A859AAI3)
  (6S)-5-methyl-5,6,7,8-tetrahydrofolate + NAD(+) = (6R)-5,10-methylene-5,6,7,8-tetrahydrofolate + NADH + H(+) [RHEA:19821]
